One subsystem of Psychrobacter_glaciei_A18_bc62_testmultiplegenomes (TheMEMOLab/SalmonMicrobialGenomeAtlas_SMGA), a genome-scale metabolic model of Psychrobacter glaciei: 93 reactions and 96 genes.

1. 1,2 diacylglycerol transport (extracellular to cytoplasm, n-C18:0)
   1,2-Diacyl-sn-glycerol (dioctadecanoyl, n-C18:0) [extracellular space] → 1,2-Diacyl-sn-glycerol (dioctadecanoyl, n-C18:0) [cytosol]

2. 2-Hydroxyphenylacetate transport in via proton symport reversible
   2-Hydroxyphenylacetate [extracellular space] + H+ [extracellular space] ⇌ 2-Hydroxyphenylacetate [cytosol] + H+ [cytosol]

3. Acetoacetate Transport via Proton Symport
   Acetoacetate [extracellular space] + H+ [extracellular space] ⇌ Acetoacetate [cytosol] + H+ [cytosol]
   Genes: Psychrobacter_glaciei_A18_bc62__testmultiplegenomes.RAST.CDS.757

4. Acetaldehyde Reversible Transport
   Acetaldehyde [extracellular space] ⇌ Acetaldehyde [cytosol]

5. acetate transporter
   Acetate [extracellular space] ⇌ Acetate [cytosol]

6. Adenosylcobalamin transport via ABC system
   Adenosylcobalamin [extracellular space] + ATP [cytosol] + H2O [cytosol] → Adenosylcobalamin [cytosol] + ADP [cytosol] + H+ [cytosol] + phosphate [cytosol]
   Genes: Psychrobacter_glaciei_A18_bc62__testmultiplegenomes.RAST.CDS.1123

7. D-alanyl-D-alanine (DalaDala) transport via ABC system
   D-Alanyl-D-alanine [extracellular space] + ATP [cytosol] + H2O [cytosol] → ADP [cytosol] + D-Alanyl-D-alanine [cytosol] + H+ [cytosol] + phosphate [cytosol]
   Genes: Psychrobacter_glaciei_A18_bc62__testmultiplegenomes.RAST.CDS.470 or Psychrobacter_glaciei_A18_bc62__testmultiplegenomes.RAST.CDS.468 or Psychrobacter_glaciei_A18_bc62__testmultiplegenomes.RAST.CDS.473 or (Psychrobacter_glaciei_A18_bc62__testmultiplegenomes.RAST.CDS.471 or Psychrobacter_glaciei_A18_bc62__testmultiplegenomes.RAST.CDS.472) or Psychrobacter_glaciei_A18_bc62__testmultiplegenomes.RAST.CDS.469

8. L-alanine transport in via proton symport
   L-alanine [extracellular space] + H+ [extracellular space] → L-alanine [cytosol] + H+ [cytosol]
   Genes: Psychrobacter_glaciei_A18_bc62__testmultiplegenomes.RAST.CDS.7

9. Alanine-Sodium symporter
   L-alanine [extracellular space] + Sodium [extracellular space] ⇌ L-alanine [cytosol] + Sodium [cytosol]
   Genes: Psychrobacter_glaciei_A18_bc62__testmultiplegenomes.RAST.CDS.7

10. L-asparagine reversible transport via proton symport
   L-asparagine [extracellular space] + H+ [extracellular space] ⇌ L-asparagine [cytosol] + H+ [cytosol]

11. L-aspartate transport via ABC system, EC 3.6.3.21
   L-aspartate [extracellular space] + ATP [cytosol] + H2O [cytosol] → ADP [cytosol] + L-aspartate [cytosol] + H+ [cytosol] + phosphate [cytosol]
   Genes: Psychrobacter_glaciei_A18_bc62__testmultiplegenomes.RAST.CDS.2278 or Psychrobacter_glaciei_A18_bc62__testmultiplegenomes.RAST.CDS.2280 or Psychrobacter_glaciei_A18_bc62__testmultiplegenomes.RAST.CDS.2279 or (Psychrobacter_glaciei_A18_bc62__testmultiplegenomes.RAST.CDS.2282 or Psychrobacter_glaciei_A18_bc62__testmultiplegenomes.RAST.CDS.2281)

12. L-aspartate reversible transport via proton symport
   L-aspartate [extracellular space] + H+ [extracellular space] ⇌ L-aspartate [cytosol] + H+ [cytosol]
   Genes: Psychrobacter_glaciei_A18_bc62__testmultiplegenomes.RAST.CDS.150

13. Transport of (R)-3-hydroxybutanoate [extraorganism-cytosol](passive)
   (R)-3-hydroxybutyrate [extracellular space] ⇌ (R)-3-hydroxybutyrate [cytosol]
   Genes: Psychrobacter_glaciei_A18_bc62__testmultiplegenomes.RAST.CDS.1445 or Psychrobacter_glaciei_A18_bc62__testmultiplegenomes.RAST.CDS.1446 or Psychrobacter_glaciei_A18_bc62__testmultiplegenomes.RAST.CDS.1447 or Psychrobacter_glaciei_A18_bc62__testmultiplegenomes.RAST.CDS.651

14. Biotin Reversible Transport via Proton Symport
   Biotin [extracellular space] + H+ [extracellular space] ⇌ Biotin [cytosol] + H+ [cytosol]

15. Butyrate Transport via Proton Symport, Reversible
   Butyrate [extracellular space] + H+ [extracellular space] ⇌ Butyrate [cytosol] + H+ [cytosol]
   Genes: Psychrobacter_glaciei_A18_bc62__testmultiplegenomes.RAST.CDS.757

16. Benzamide transport via proton symport
   Benzamide [extracellular space] + H+ [extracellular space] ⇌ Benzamide [cytosol] + H+ [cytosol]

17. beta-glucuronidase reaction product export Benzoate
   benzoate [cytosol] → benzoate [extracellular space]

18. Calcium transport via proton antiport, irreversible
   calcium(2+) [extracellular space] + H+ [cytosol] → calcium(2+) [cytosol] + H+ [extracellular space]
   Genes: Psychrobacter_glaciei_A18_bc62__testmultiplegenomes.RAST.CDS.2488

19. Cob(1)alamin transport via ABC system, EC 3.6.3.33
   ATP [cytosol] + Cob(I)alamin [extracellular space] + H2O [cytosol] → ADP [cytosol] + Cob(I)alamin [cytosol] + H+ [cytosol] + phosphate [cytosol]
   Genes: Psychrobacter_glaciei_A18_bc62__testmultiplegenomes.RAST.CDS.997 and Psychrobacter_glaciei_A18_bc62__testmultiplegenomes.RAST.CDS.1123

20. Cob(II)alamin transport via ABC system
   ATP [cytosol] + Cob(II)alamin [extracellular space] + H2O [cytosol] → ADP [cytosol] + Cob(II)alamin [cytosol] + H+ [cytosol] + phosphate [cytosol]
   Genes: Psychrobacter_glaciei_A18_bc62__testmultiplegenomes.RAST.CDS.1123

21. cadmium transport out via ABC system, EC 3.6.3.3, 3.6.3.46
   ATP [cytosol] + Cadmium [cytosol] + H2O [cytosol] → ADP [cytosol] + Cadmium [extracellular space] + H+ [cytosol] + phosphate [cytosol]
   Genes: Psychrobacter_glaciei_A18_bc62__testmultiplegenomes.RAST.CDS.2096 or Psychrobacter_glaciei_A18_bc62__testmultiplegenomes.RAST.CDS.438 or Psychrobacter_glaciei_A18_bc62__testmultiplegenomes.RAST.CDS.3034 or Psychrobacter_glaciei_A18_bc62__testmultiplegenomes.RAST.CDS.1129

22. L-cysteinylglycine transport via ABC system
   ATP [cytosol] + L-cysteinylglycine [extracellular space] + H2O [cytosol] → ADP [cytosol] + L-cysteinylglycine [cytosol] + H+ [cytosol] + phosphate [cytosol]
   Genes: Psychrobacter_glaciei_A18_bc62__testmultiplegenomes.RAST.CDS.470 or Psychrobacter_glaciei_A18_bc62__testmultiplegenomes.RAST.CDS.468 or Psychrobacter_glaciei_A18_bc62__testmultiplegenomes.RAST.CDS.473 or (Psychrobacter_glaciei_A18_bc62__testmultiplegenomes.RAST.CDS.471 or Psychrobacter_glaciei_A18_bc62__testmultiplegenomes.RAST.CDS.472) or Psychrobacter_glaciei_A18_bc62__testmultiplegenomes.RAST.CDS.469

23. choline transport via proton symport, reversible
   Choline [extracellular space] + H+ [extracellular space] ⇌ Choline [cytosol] + H+ [cytosol]
   Genes: (Psychrobacter_glaciei_A18_bc62__testmultiplegenomes.RAST.CDS.915 or Psychrobacter_glaciei_A18_bc62__testmultiplegenomes.RAST.CDS.808 or Psychrobacter_glaciei_A18_bc62__testmultiplegenomes.RAST.CDS.488 or Psychrobacter_glaciei_A18_bc62__testmultiplegenomes.RAST.CDS.807) or (Psychrobacter_glaciei_A18_bc62__testmultiplegenomes.RAST.CDS.1241 or Psychrobacter_glaciei_A18_bc62__testmultiplegenomes.RAST.CDS.1242)

24. Chloride/proton antiport
   2 Chloride [extracellular space] + H+ [cytosol] ⇌ 2 Chloride [cytosol] + H+ [extracellular space]

25. CO2 Transporter via Diffusion
   CO2 [extracellular space] ⇌ CO2 [cytosol]

26. cobalt transport in/out via permease (no H+)
   Co2+ [cytosol] ⇌ Co2+ [extracellular space]
   Genes: Psychrobacter_glaciei_A18_bc62__testmultiplegenomes.RAST.CDS.1867

27. D-Alanine Transport via Proton Symport
   D-alanine [extracellular space] + H+ [extracellular space] ⇌ D-alanine [cytosol] + H+ [cytosol]
   Genes: Psychrobacter_glaciei_A18_bc62__testmultiplegenomes.RAST.CDS.7

28. Fatty acid (dodecanoate) transport via facilitated irreversible diffusion
   laurate [extracellular space] ⇌ laurate [cytosol]

29. D-Lactate Transport via Proton Symport
   H+ [extracellular space] + D-lactate [extracellular space] ⇌ H+ [cytosol] + D-lactate [cytosol]

30. ethanol reversible transport via proton symport
   Ethanol [extracellular space] + H+ [extracellular space] ⇌ Ethanol [cytosol] + H+ [cytosol]

31. Glycoaldehydye reversible transport
   glycolaldehyde [extracellular space] ⇌ glycolaldehyde [cytosol]

32. L-glutamate transport via ABC system, EC 3.6.3.21
   ATP [cytosol] + L-glutamate [extracellular space] + H2O [cytosol] → ADP [cytosol] + L-glutamate [cytosol] + H+ [cytosol] + phosphate [cytosol]
   Genes: Psychrobacter_glaciei_A18_bc62__testmultiplegenomes.RAST.CDS.2278 or Psychrobacter_glaciei_A18_bc62__testmultiplegenomes.RAST.CDS.2280 or Psychrobacter_glaciei_A18_bc62__testmultiplegenomes.RAST.CDS.2279 or (Psychrobacter_glaciei_A18_bc62__testmultiplegenomes.RAST.CDS.2281 or Psychrobacter_glaciei_A18_bc62__testmultiplegenomes.RAST.CDS.2282)

33. L-glutamate transport via proton symport, reversible
   L-glutamate [extracellular space] + H+ [extracellular space] ⇌ L-glutamate [cytosol] + H+ [cytosol]
   Genes: Psychrobacter_glaciei_A18_bc62__testmultiplegenomes.RAST.CDS.150

34. Glycine betaine transport via proton symport, reversible
   glycine betaine [extracellular space] + H+ [extracellular space] ⇌ glycine betaine [cytosol] + H+ [cytosol]
   Genes: (Psychrobacter_glaciei_A18_bc62__testmultiplegenomes.RAST.CDS.1241 or Psychrobacter_glaciei_A18_bc62__testmultiplegenomes.RAST.CDS.1242) or Psychrobacter_glaciei_A18_bc62__testmultiplegenomes.RAST.CDS.1618

35. Gly-Cys ABC transporter
   ATP [cytosol] + Gly-Cys [extracellular space] + H2O [cytosol] → ADP [cytosol] + Gly-Cys [cytosol] + H+ [cytosol] + phosphate [cytosol]
   Genes: Psychrobacter_glaciei_A18_bc62__testmultiplegenomes.RAST.CDS.2705 or Psychrobacter_glaciei_A18_bc62__testmultiplegenomes.RAST.CDS.2704

36. glycine reversible transport via sodium symport
   Glycine [extracellular space] + Sodium [extracellular space] ⇌ Glycine [cytosol] + Sodium [cytosol]
   Genes: Psychrobacter_glaciei_A18_bc62__testmultiplegenomes.RAST.CDS.2300

37. H2O Transport via Diffusion
   H2O [extracellular space] ⇌ H2O [cytosol]

38. Heme transport via ABC system, EC 3.6.3.41
   ATP [cytosol] + H2O [cytosol] + Protoheme [extracellular space] → ADP [cytosol] + H+ [cytosol] + Protoheme [cytosol] + phosphate [cytosol]
   Genes: Psychrobacter_glaciei_A18_bc62__testmultiplegenomes.RAST.CDS.159 or Psychrobacter_glaciei_A18_bc62__testmultiplegenomes.RAST.CDS.160 or Psychrobacter_glaciei_A18_bc62__testmultiplegenomes.RAST.CDS.158 or Psychrobacter_glaciei_A18_bc62__testmultiplegenomes.RAST.CDS.161

39. Mercury (Hg+2) ABC transporter
   ATP [cytosol] + H2O [cytosol] + Hg2+ [cytosol] → ADP [cytosol] + H+ [cytosol] + Hg2+ [extracellular space] + phosphate [cytosol]
   Genes: Psychrobacter_glaciei_A18_bc62__testmultiplegenomes.RAST.CDS.438 or Psychrobacter_glaciei_A18_bc62__testmultiplegenomes.RAST.CDS.2096 or Psychrobacter_glaciei_A18_bc62__testmultiplegenomes.RAST.CDS.1129 or Psychrobacter_glaciei_A18_bc62__testmultiplegenomes.RAST.CDS.3034

40. L-histidine transport via ABC system, EC 3.6.3.21
   ATP [cytosol] + H2O [cytosol] + L-histidine [extracellular space] → ADP [cytosol] + H+ [cytosol] + L-histidine [cytosol] + phosphate [cytosol]
   Genes: (Psychrobacter_glaciei_A18_bc62__testmultiplegenomes.RAST.CDS.2293 or Psychrobacter_glaciei_A18_bc62__testmultiplegenomes.RAST.CDS.2294) or Psychrobacter_glaciei_A18_bc62__testmultiplegenomes.RAST.CDS.929 or Psychrobacter_glaciei_A18_bc62__testmultiplegenomes.RAST.CDS.929 or Psychrobacter_glaciei_A18_bc62__testmultiplegenomes.RAST.CDS.930

41. L-isoleucine transport via ABC system
   ATP [cytosol] + H2O [cytosol] + L-isoleucine [extracellular space] → ADP [cytosol] + H+ [cytosol] + L-isoleucine [cytosol] + phosphate [cytosol]
   Genes: Psychrobacter_glaciei_A18_bc62__testmultiplegenomes.RAST.CDS.2450 or Psychrobacter_glaciei_A18_bc62__testmultiplegenomes.RAST.CDS.2445 or Psychrobacter_glaciei_A18_bc62__testmultiplegenomes.RAST.CDS.2447 or Psychrobacter_glaciei_A18_bc62__testmultiplegenomes.RAST.CDS.2449

42. Potassium ABC transporter, EC 3.6.3.10, 3.6.3.12
   ATP [cytosol] + H2O [cytosol] + potassium [extracellular space] → ADP [cytosol] + H+ [cytosol] + potassium [cytosol] + phosphate [cytosol]
   Genes: Psychrobacter_glaciei_A18_bc62__testmultiplegenomes.RAST.CDS.1197 or Psychrobacter_glaciei_A18_bc62__testmultiplegenomes.RAST.CDS.1198 or Psychrobacter_glaciei_A18_bc62__testmultiplegenomes.RAST.CDS.1196

43. potassium transport via uniport reversible (facilitated diffusion)
   potassium [extracellular space] ⇌ potassium [cytosol]

44. L-leucine transport via ABC system
   ATP [cytosol] + H2O [cytosol] + L-leucine [extracellular space] → ADP [cytosol] + H+ [cytosol] + L-leucine [cytosol] + phosphate [cytosol]
   Genes: Psychrobacter_glaciei_A18_bc62__testmultiplegenomes.RAST.CDS.2445 or Psychrobacter_glaciei_A18_bc62__testmultiplegenomes.RAST.CDS.2449 or Psychrobacter_glaciei_A18_bc62__testmultiplegenomes.RAST.CDS.2448 or Psychrobacter_glaciei_A18_bc62__testmultiplegenomes.RAST.CDS.2450 or Psychrobacter_glaciei_A18_bc62__testmultiplegenomes.RAST.CDS.2447

45. D-methionine transport via ABC system
   ATP [cytosol] + H2O [cytosol] + D-Methionine [extracellular space] → ADP [cytosol] + H+ [cytosol] + D-Methionine [cytosol] + phosphate [cytosol]
   Genes: Psychrobacter_glaciei_A18_bc62__testmultiplegenomes.RAST.CDS.165 and Psychrobacter_glaciei_A18_bc62__testmultiplegenomes.RAST.CDS.164

46. L-methionine S-oxide transport via ABC system
   ATP [cytosol] + H2O [cytosol] + L-Methionine Sulfoxide [extracellular space] → ADP [cytosol] + H+ [cytosol] + L-Methionine Sulfoxide [cytosol] + phosphate [cytosol]
   Genes: Psychrobacter_glaciei_A18_bc62__testmultiplegenomes.RAST.CDS.165 and Psychrobacter_glaciei_A18_bc62__testmultiplegenomes.RAST.CDS.164

47. L-methionine R-oxide transport via ABC system
   ATP [cytosol] + H2O [cytosol] + L-methionine-R-sulfoxide [extracellular space] → ADP [cytosol] + H+ [cytosol] + L-methionine-R-sulfoxide [cytosol] + phosphate [cytosol]
   Genes: Psychrobacter_glaciei_A18_bc62__testmultiplegenomes.RAST.CDS.165 and Psychrobacter_glaciei_A18_bc62__testmultiplegenomes.RAST.CDS.164

48. L-methionine transport via ABC system
   ATP [cytosol] + H2O [cytosol] + L-methionine [extracellular space] → ADP [cytosol] + H+ [cytosol] + L-methionine [cytosol] + phosphate [cytosol]
   Genes: (Psychrobacter_glaciei_A18_bc62__testmultiplegenomes.RAST.CDS.165 and Psychrobacter_glaciei_A18_bc62__testmultiplegenomes.RAST.CDS.164) or Psychrobacter_glaciei_A18_bc62__testmultiplegenomes.RAST.CDS.166

49. manganese transport in via proton symport
   H+ [extracellular space] + Mn2+ [extracellular space] → H+ [cytosol] + Mn2+ [cytosol]

50. Sodium Proton Antiporter (H:Na Is 1:1)
   H+ [extracellular space] + Sodium [cytosol] ⇌ H+ [cytosol] + Sodium [extracellular space]
   Genes: Psychrobacter_glaciei_A18_bc62__testmultiplegenomes.RAST.CDS.1642 or Psychrobacter_glaciei_A18_bc62__testmultiplegenomes.RAST.CDS.1118 or Psychrobacter_glaciei_A18_bc62__testmultiplegenomes.RAST.CDS.2607 or ((Psychrobacter_glaciei_A18_bc62__testmultiplegenomes.RAST.CDS.744 or Psychrobacter_glaciei_A18_bc62__testmultiplegenomes.RAST.CDS.777) and Psychrobacter_glaciei_A18_bc62__testmultiplegenomes.RAST.CDS.910) or Psychrobacter_glaciei_A18_bc62__testmultiplegenomes.RAST.CDS.910 or Psychrobacter_glaciei_A18_bc62__testmultiplegenomes.RAST.CDS.2849 or Psychrobacter_glaciei_A18_bc62__testmultiplegenomes.RAST.CDS.148 or Psychrobacter_glaciei_A18_bc62__testmultiplegenomes.RAST.CDS.160 or Psychrobacter_glaciei_A18_bc62__testmultiplegenomes.RAST.CDS.158 or Psychrobacter_glaciei_A18_bc62__testmultiplegenomes.RAST.CDS.161 or Psychrobacter_glaciei_A18_bc62__testmultiplegenomes.RAST.CDS.159 or Psychrobacter_glaciei_A18_bc62__testmultiplegenomes.RAST.CDS.2876 or Psychrobacter_glaciei_A18_bc62__testmultiplegenomes.RAST.CDS.2519

51. Transport of Ammonium ion
   Ammonium [extracellular space] ⇌ Ammonium [cytosol]

52. nickel transport via ABC system, EC 3.6.3.24
   ATP [cytosol] + H2O [cytosol] + nickel [extracellular space] → ADP [cytosol] + H+ [cytosol] + nickel [cytosol] + phosphate [cytosol]
   Genes: Psychrobacter_glaciei_A18_bc62__testmultiplegenomes.RAST.CDS.1017

53. NMN permease
   NMN [extracellular space] → NMN [cytosol]
   Genes: Psychrobacter_glaciei_A18_bc62__testmultiplegenomes.RAST.CDS.1044 or Psychrobacter_glaciei_A18_bc62__testmultiplegenomes.RAST.CDS.216

54. O2 transport in via diffusion
   O2 [extracellular space] → O2 [cytosol]

55. Oxalate secretion by diffusion
   oxalate(2-) [cytosol] → oxalate(2-) [extracellular space]

56. Lead (Pb+2) ABC transporter
   ATP [cytosol] + H2O [cytosol] + Lead [cytosol] → ADP [cytosol] + H+ [cytosol] + Lead [extracellular space] + phosphate [cytosol]
   Genes: Psychrobacter_glaciei_A18_bc62__testmultiplegenomes.RAST.CDS.1129 or Psychrobacter_glaciei_A18_bc62__testmultiplegenomes.RAST.CDS.3034 or Psychrobacter_glaciei_A18_bc62__testmultiplegenomes.RAST.CDS.438 or Psychrobacter_glaciei_A18_bc62__testmultiplegenomes.RAST.CDS.2096

57. L-phenylalanine reversible transport via proton symport
   H+ [extracellular space] + L-phenylalanine [extracellular space] ⇌ H+ [cytosol] + L-phenylalanine [cytosol]

58. phosphate transport via ABC system, EC 3.6.3.27
   ATP [cytosol] + H2O [cytosol] + phosphate [extracellular space] → ADP [cytosol] + H+ [cytosol] + 2 phosphate [cytosol]
   Genes: Psychrobacter_glaciei_A18_bc62__testmultiplegenomes.RAST.CDS.2606 or Psychrobacter_glaciei_A18_bc62__testmultiplegenomes.RAST.CDS.2605 or Psychrobacter_glaciei_A18_bc62__testmultiplegenomes.RAST.CDS.2603 or Psychrobacter_glaciei_A18_bc62__testmultiplegenomes.RAST.CDS.2604

59. Transport of Orthophosphate
   H+ [extracellular space] + phosphate [extracellular space] ⇌ H+ [cytosol] + phosphate [cytosol]
   Genes: Psychrobacter_glaciei_A18_bc62__testmultiplegenomes.RAST.CDS.1756

60. Pantothenate reversible transport via proton symport
   H+ [extracellular space] + (R)-Pantothenate [extracellular space] ⇌ H+ [cytosol] + (R)-Pantothenate [cytosol]

61. Diphosphate export via proton symport
   H+ [cytosol] + Diphosphate [cytosol] → H+ [extracellular space] + Diphosphate [extracellular space]
   Genes: Psychrobacter_glaciei_A18_bc62__testmultiplegenomes.RAST.CDS.1756

62. Transport of Proline via Pat4
   L-proline [extracellular space] ⇌ L-proline [cytosol]
   Genes: Psychrobacter_glaciei_A18_bc62__testmultiplegenomes.RAST.CDS.1618

63. L-proline transport via ABC system
   ATP [cytosol] + H2O [cytosol] + L-proline [extracellular space] → ADP [cytosol] + H+ [cytosol] + phosphate [cytosol] + L-proline [cytosol]
   Genes: Psychrobacter_glaciei_A18_bc62__testmultiplegenomes.RAST.CDS.929 or Psychrobacter_glaciei_A18_bc62__testmultiplegenomes.RAST.CDS.929 or Psychrobacter_glaciei_A18_bc62__testmultiplegenomes.RAST.CDS.930

64. L proline transport in via proton symport
   H+ [extracellular space] + L-proline [extracellular space] → H+ [cytosol] + L-proline [cytosol]
   Genes: Psychrobacter_glaciei_A18_bc62__testmultiplegenomes.RAST.CDS.1618

65. Na+/Proline-L Symporter
   Sodium [extracellular space] + L-proline [extracellular space] → Sodium [cytosol] + L-proline [cytosol]
   Genes: Psychrobacter_glaciei_A18_bc62__testmultiplegenomes.RAST.CDS.675

66. Putrescine-ABC transport, EC 3.6.3.31
   ATP [cytosol] + H2O [cytosol] + Putrescine [extracellular space] → ADP [cytosol] + H+ [cytosol] + phosphate [cytosol] + Putrescine [cytosol]
   Genes: Psychrobacter_glaciei_A18_bc62__testmultiplegenomes.RAST.CDS.2397 or Psychrobacter_glaciei_A18_bc62__testmultiplegenomes.RAST.CDS.2400 or Psychrobacter_glaciei_A18_bc62__testmultiplegenomes.RAST.CDS.106 or Psychrobacter_glaciei_A18_bc62__testmultiplegenomes.RAST.CDS.2398 or Psychrobacter_glaciei_A18_bc62__testmultiplegenomes.RAST.CDS.2399

67. putrescine transport in via proton symport
   H+ [extracellular space] + Putrescine [extracellular space] → H+ [cytosol] + Putrescine [cytosol]
   Genes: Psychrobacter_glaciei_A18_bc62__testmultiplegenomes.RAST.CDS.1167

68. Transport of Pyridoxal
   Pyridoxal [extracellular space] ⇌ Pyridoxal [cytosol]

69. riboflavin transport in via proton symport reversible
   H+ [extracellular space] + Riboflavin [extracellular space] ⇌ H+ [cytosol] + Riboflavin [cytosol]

70. Siroheme transport via ABC system
   ATP [cytosol] + H2O [cytosol] + Siroheme [extracellular space] → ADP [cytosol] + H+ [cytosol] + phosphate [cytosol] + Siroheme [cytosol]

71. sulfate transport in via proton symport
   H+ [extracellular space] + sulfate [extracellular space] ⇌ H+ [cytosol] + sulfate [cytosol]
   Genes: Psychrobacter_glaciei_A18_bc62__testmultiplegenomes.RAST.CDS.204 or Psychrobacter_glaciei_A18_bc62__testmultiplegenomes.RAST.CDS.2897

72. spermidine transport via ABC system, EC 3.6.3.31
   ATP [cytosol] + H2O [cytosol] + Spermidine [extracellular space] → ADP [cytosol] + H+ [cytosol] + phosphate [cytosol] + Spermidine [cytosol]
   Genes: Psychrobacter_glaciei_A18_bc62__testmultiplegenomes.RAST.CDS.2397 or Psychrobacter_glaciei_A18_bc62__testmultiplegenomes.RAST.CDS.2400 or Psychrobacter_glaciei_A18_bc62__testmultiplegenomes.RAST.CDS.106 or Psychrobacter_glaciei_A18_bc62__testmultiplegenomes.RAST.CDS.2398 or Psychrobacter_glaciei_A18_bc62__testmultiplegenomes.RAST.CDS.2399

73. succinate transport via proton symport
   H+ [extracellular space] + Succinate [extracellular space] ⇌ H+ [cytosol] + Succinate [cytosol]

74. sulfate transport via ABC system, EC 3.6.3.25
   ATP [cytosol] + H2O [cytosol] + sulfate [extracellular space] → ADP [cytosol] + H+ [cytosol] + phosphate [cytosol] + sulfate [cytosol]
   Genes: Psychrobacter_glaciei_A18_bc62__testmultiplegenomes.RAST.CDS.1071 and (Psychrobacter_glaciei_A18_bc62__testmultiplegenomes.RAST.CDS.1067 or Psychrobacter_glaciei_A18_bc62__testmultiplegenomes.RAST.CDS.1068) and Psychrobacter_glaciei_A18_bc62__testmultiplegenomes.RAST.CDS.1070 and Psychrobacter_glaciei_A18_bc62__testmultiplegenomes.RAST.CDS.1069

75. Thiamine Transport in via Proton Antiport
   H+ [cytosol] + Thiamin [extracellular space] ⇌ H+ [extracellular space] + Thiamin [cytosol]

76. thymine transport in via proton symport
   H+ [extracellular space] + Thymine [extracellular space] → H+ [cytosol] + Thymine [cytosol]
   Genes: Psychrobacter_glaciei_A18_bc62__testmultiplegenomes.RAST.CDS.1336

77. L-tryptophan reversible transport via proton symport
   H+ [extracellular space] + L-tryptophan [extracellular space] ⇌ H+ [cytosol] + L-tryptophan [cytosol]

78. thiosulfate transport via ABC system, EC 3.6.3.25
   ATP [cytosol] + H2O [cytosol] + thiosulfate(2-) [extracellular space] → ADP [cytosol] + H+ [cytosol] + phosphate [cytosol] + thiosulfate(2-) [cytosol]
   Genes: Psychrobacter_glaciei_A18_bc62__testmultiplegenomes.RAST.CDS.1071 or (Psychrobacter_glaciei_A18_bc62__testmultiplegenomes.RAST.CDS.1067 or Psychrobacter_glaciei_A18_bc62__testmultiplegenomes.RAST.CDS.1068)

79. Tetradecanoate transport via proton symport
   H+ [extracellular space] + tetradecanoate (n-C14:0) [extracellular space] → H+ [cytosol] + tetradecanoate (n-C14:0) [cytosol]

80. uracil transport in via proton symport reversible
   H+ [extracellular space] + uracil [extracellular space] ⇌ H+ [cytosol] + uracil [cytosol]
   Genes: Psychrobacter_glaciei_A18_bc62__testmultiplegenomes.RAST.CDS.1336

81. L-valine transport via ABC system
   ATP [cytosol] + H2O [cytosol] + L-valine [extracellular space] → ADP [cytosol] + H+ [cytosol] + phosphate [cytosol] + L-valine [cytosol]
   Genes: Psychrobacter_glaciei_A18_bc62__testmultiplegenomes.RAST.CDS.2450 or Psychrobacter_glaciei_A18_bc62__testmultiplegenomes.RAST.CDS.2445 or Psychrobacter_glaciei_A18_bc62__testmultiplegenomes.RAST.CDS.2447 or Psychrobacter_glaciei_A18_bc62__testmultiplegenomes.RAST.CDS.2449

82. zinc transport via ABC system, EC 3.6.3.5
   ATP [cytosol] + H2O [cytosol] + Zinc [extracellular space] → ADP [cytosol] + H+ [cytosol] + phosphate [cytosol] + Zinc [cytosol]
   Genes: Psychrobacter_glaciei_A18_bc62__testmultiplegenomes.RAST.CDS.2908 or Psychrobacter_glaciei_A18_bc62__testmultiplegenomes.RAST.CDS.2905 or Psychrobacter_glaciei_A18_bc62__testmultiplegenomes.RAST.CDS.2906

83. Major Facilitator (Mfs) Tcdb:2.A.18.6.3
   L-glutamate [extracellular space] + Sodium [extracellular space] → L-glutamate [cytosol] + Sodium [cytosol]
   Genes: Psychrobacter_glaciei_A18_bc62__testmultiplegenomes.RAST.CDS.2299 or Psychrobacter_glaciei_A18_bc62__testmultiplegenomes.RAST.CDS.150

84. Copper transport via ABC system, EC 3.6.3.4
   ATP [cytosol] + Cu2+ [extracellular space] + H2O [cytosol] → ADP [cytosol] + Cu2+ [cytosol] + H+ [cytosol] + phosphate [cytosol]
   Genes: Psychrobacter_glaciei_A18_bc62__testmultiplegenomes.RAST.CDS.438 or Psychrobacter_glaciei_A18_bc62__testmultiplegenomes.RAST.CDS.2096 or Psychrobacter_glaciei_A18_bc62__testmultiplegenomes.RAST.CDS.1129 or Psychrobacter_glaciei_A18_bc62__testmultiplegenomes.RAST.CDS.3034 or Psychrobacter_glaciei_A18_bc62__testmultiplegenomes.RAST.CDS.1712

85. Copper export via ATPase, EC 3.6.3, 3.6.3.4
   ATP [cytosol] + Cu2+ [cytosol] + H2O [cytosol] → ADP [cytosol] + Cu2+ [extracellular space] + H+ [cytosol] + phosphate [cytosol]
   Genes: Psychrobacter_glaciei_A18_bc62__testmultiplegenomes.RAST.CDS.438 or Psychrobacter_glaciei_A18_bc62__testmultiplegenomes.RAST.CDS.2096 or Psychrobacter_glaciei_A18_bc62__testmultiplegenomes.RAST.CDS.1129 or Psychrobacter_glaciei_A18_bc62__testmultiplegenomes.RAST.CDS.1712 or Psychrobacter_glaciei_A18_bc62__testmultiplegenomes.RAST.CDS.3034

86. Transport of Ferrous Iron into Blood
   Fe3+ [cytosol] → Fe3+ [extracellular space]

87. iron (III) transport via ABC system, EC 3.6.3.30
   ATP [cytosol] + Fe3+ [extracellular space] + H2O [cytosol] → ADP [cytosol] + Fe3+ [cytosol] + H+ [cytosol] + phosphate [cytosol]

88. L-lysine transport via ABC system, EC 3.6.3.21
   ATP [cytosol] + H2O [cytosol] + L-lysine [extracellular space] → ADP [cytosol] + H+ [cytosol] + L-lysine [cytosol] + phosphate [cytosol]
   Genes: Psychrobacter_glaciei_A18_bc62__testmultiplegenomes.RAST.CDS.2294 or Psychrobacter_glaciei_A18_bc62__testmultiplegenomes.RAST.CDS.2293

89. L-lysine transport out via proton antiport reversible
   H+ [extracellular space] + L-lysine [cytosol] ⇌ H+ [cytosol] + L-lysine [extracellular space]
   Genes: Psychrobacter_glaciei_A18_bc62__testmultiplegenomes.RAST.CDS.2866

90. magnesium transport via ABC system, EC 3.6.3.2
   ATP [cytosol] + H2O [cytosol] + magnesium [extracellular space] → ADP [cytosol] + H+ [cytosol] + magnesium [cytosol] + phosphate [cytosol]

91. magnesium transport in/out via permease (no H+)
   magnesium [cytosol] ⇌ magnesium [extracellular space]
   Genes: Psychrobacter_glaciei_A18_bc62__testmultiplegenomes.RAST.CDS.1867

92. ornithine transport via ABC system, EC 3.6.3.21
   ATP [cytosol] + H2O [cytosol] + Ornithine [extracellular space] → ADP [cytosol] + H+ [cytosol] + Ornithine [cytosol] + phosphate [cytosol]
   Genes: Psychrobacter_glaciei_A18_bc62__testmultiplegenomes.RAST.CDS.2293 or Psychrobacter_glaciei_A18_bc62__testmultiplegenomes.RAST.CDS.2294

93. Y+Lat2 Utilized Transport
   L-arginine [extracellular space] + Ornithine [cytosol] ⇌ L-arginine [cytosol] + Ornithine [extracellular space]
   Genes: Psychrobacter_glaciei_A18_bc62__testmultiplegenomes.RAST.CDS.2529 or Psychrobacter_glaciei_A18_bc62__testmultiplegenomes.RAST.CDS.1186

Genes: Psychrobacter_glaciei_A18_bc62__testmultiplegenomes.RAST.CDS.757, Psychrobacter_glaciei_A18_bc62__testmultiplegenomes.RAST.CDS.1123, Psychrobacter_glaciei_A18_bc62__testmultiplegenomes.RAST.CDS.470, Psychrobacter_glaciei_A18_bc62__testmultiplegenomes.RAST.CDS.468, Psychrobacter_glaciei_A18_bc62__testmultiplegenomes.RAST.CDS.473, Psychrobacter_glaciei_A18_bc62__testmultiplegenomes.RAST.CDS.471, Psychrobacter_glaciei_A18_bc62__testmultiplegenomes.RAST.CDS.472, Psychrobacter_glaciei_A18_bc62__testmultiplegenomes.RAST.CDS.469, Psychrobacter_glaciei_A18_bc62__testmultiplegenomes.RAST.CDS.7, Psychrobacter_glaciei_A18_bc62__testmultiplegenomes.RAST.CDS.2278, Psychrobacter_glaciei_A18_bc62__testmultiplegenomes.RAST.CDS.2280, Psychrobacter_glaciei_A18_bc62__testmultiplegenomes.RAST.CDS.2279, Psychrobacter_glaciei_A18_bc62__testmultiplegenomes.RAST.CDS.2282, Psychrobacter_glaciei_A18_bc62__testmultiplegenomes.RAST.CDS.2281, Psychrobacter_glaciei_A18_bc62__testmultiplegenomes.RAST.CDS.150, Psychrobacter_glaciei_A18_bc62__testmultiplegenomes.RAST.CDS.1445, Psychrobacter_glaciei_A18_bc62__testmultiplegenomes.RAST.CDS.1446, Psychrobacter_glaciei_A18_bc62__testmultiplegenomes.RAST.CDS.1447, Psychrobacter_glaciei_A18_bc62__testmultiplegenomes.RAST.CDS.651, Psychrobacter_glaciei_A18_bc62__testmultiplegenomes.RAST.CDS.2488, Psychrobacter_glaciei_A18_bc62__testmultiplegenomes.RAST.CDS.997, Psychrobacter_glaciei_A18_bc62__testmultiplegenomes.RAST.CDS.2096, Psychrobacter_glaciei_A18_bc62__testmultiplegenomes.RAST.CDS.438, Psychrobacter_glaciei_A18_bc62__testmultiplegenomes.RAST.CDS.3034, Psychrobacter_glaciei_A18_bc62__testmultiplegenomes.RAST.CDS.1129, Psychrobacter_glaciei_A18_bc62__testmultiplegenomes.RAST.CDS.915, Psychrobacter_glaciei_A18_bc62__testmultiplegenomes.RAST.CDS.808, Psychrobacter_glaciei_A18_bc62__testmultiplegenomes.RAST.CDS.488, Psychrobacter_glaciei_A18_bc62__testmultiplegenomes.RAST.CDS.807, Psychrobacter_glaciei_A18_bc62__testmultiplegenomes.RAST.CDS.1241, Psychrobacter_glaciei_A18_bc62__testmultiplegenomes.RAST.CDS.1242, Psychrobacter_glaciei_A18_bc62__testmultiplegenomes.RAST.CDS.1867, Psychrobacter_glaciei_A18_bc62__testmultiplegenomes.RAST.CDS.1712, Psychrobacter_glaciei_A18_bc62__testmultiplegenomes.RAST.CDS.1618, Psychrobacter_glaciei_A18_bc62__testmultiplegenomes.RAST.CDS.2705, Psychrobacter_glaciei_A18_bc62__testmultiplegenomes.RAST.CDS.2704, Psychrobacter_glaciei_A18_bc62__testmultiplegenomes.RAST.CDS.2300, Psychrobacter_glaciei_A18_bc62__testmultiplegenomes.RAST.CDS.159, Psychrobacter_glaciei_A18_bc62__testmultiplegenomes.RAST.CDS.160, Psychrobacter_glaciei_A18_bc62__testmultiplegenomes.RAST.CDS.158, Psychrobacter_glaciei_A18_bc62__testmultiplegenomes.RAST.CDS.161, Psychrobacter_glaciei_A18_bc62__testmultiplegenomes.RAST.CDS.2293, Psychrobacter_glaciei_A18_bc62__testmultiplegenomes.RAST.CDS.2294, Psychrobacter_glaciei_A18_bc62__testmultiplegenomes.RAST.CDS.929, Psychrobacter_glaciei_A18_bc62__testmultiplegenomes.RAST.CDS.930, Psychrobacter_glaciei_A18_bc62__testmultiplegenomes.RAST.CDS.2450, Psychrobacter_glaciei_A18_bc62__testmultiplegenomes.RAST.CDS.2445, Psychrobacter_glaciei_A18_bc62__testmultiplegenomes.RAST.CDS.2447, Psychrobacter_glaciei_A18_bc62__testmultiplegenomes.RAST.CDS.2449, Psychrobacter_glaciei_A18_bc62__testmultiplegenomes.RAST.CDS.1197, Psychrobacter_glaciei_A18_bc62__testmultiplegenomes.RAST.CDS.1198, Psychrobacter_glaciei_A18_bc62__testmultiplegenomes.RAST.CDS.1196, Psychrobacter_glaciei_A18_bc62__testmultiplegenomes.RAST.CDS.2448, Psychrobacter_glaciei_A18_bc62__testmultiplegenomes.RAST.CDS.2866, Psychrobacter_glaciei_A18_bc62__testmultiplegenomes.RAST.CDS.165, Psychrobacter_glaciei_A18_bc62__testmultiplegenomes.RAST.CDS.164, Psychrobacter_glaciei_A18_bc62__testmultiplegenomes.RAST.CDS.166, Psychrobacter_glaciei_A18_bc62__testmultiplegenomes.RAST.CDS.1642, Psychrobacter_glaciei_A18_bc62__testmultiplegenomes.RAST.CDS.1118, Psychrobacter_glaciei_A18_bc62__testmultiplegenomes.RAST.CDS.2607, Psychrobacter_glaciei_A18_bc62__testmultiplegenomes.RAST.CDS.744, Psychrobacter_glaciei_A18_bc62__testmultiplegenomes.RAST.CDS.777, Psychrobacter_glaciei_A18_bc62__testmultiplegenomes.RAST.CDS.910, Psychrobacter_glaciei_A18_bc62__testmultiplegenomes.RAST.CDS.2849, Psychrobacter_glaciei_A18_bc62__testmultiplegenomes.RAST.CDS.148, Psychrobacter_glaciei_A18_bc62__testmultiplegenomes.RAST.CDS.2876, Psychrobacter_glaciei_A18_bc62__testmultiplegenomes.RAST.CDS.2519, Psychrobacter_glaciei_A18_bc62__testmultiplegenomes.RAST.CDS.1017, Psychrobacter_glaciei_A18_bc62__testmultiplegenomes.RAST.CDS.1044, Psychrobacter_glaciei_A18_bc62__testmultiplegenomes.RAST.CDS.216, Psychrobacter_glaciei_A18_bc62__testmultiplegenomes.RAST.CDS.2606, Psychrobacter_glaciei_A18_bc62__testmultiplegenomes.RAST.CDS.2605, Psychrobacter_glaciei_A18_bc62__testmultiplegenomes.RAST.CDS.2603, Psychrobacter_glaciei_A18_bc62__testmultiplegenomes.RAST.CDS.2604, Psychrobacter_glaciei_A18_bc62__testmultiplegenomes.RAST.CDS.1756, Psychrobacter_glaciei_A18_bc62__testmultiplegenomes.RAST.CDS.675, Psychrobacter_glaciei_A18_bc62__testmultiplegenomes.RAST.CDS.2397, Psychrobacter_glaciei_A18_bc62__testmultiplegenomes.RAST.CDS.2400, Psychrobacter_glaciei_A18_bc62__testmultiplegenomes.RAST.CDS.106, Psychrobacter_glaciei_A18_bc62__testmultiplegenomes.RAST.CDS.2398, Psychrobacter_glaciei_A18_bc62__testmultiplegenomes.RAST.CDS.2399, Psychrobacter_glaciei_A18_bc62__testmultiplegenomes.RAST.CDS.1167, Psychrobacter_glaciei_A18_bc62__testmultiplegenomes.RAST.CDS.204, Psychrobacter_glaciei_A18_bc62__testmultiplegenomes.RAST.CDS.2897, Psychrobacter_glaciei_A18_bc62__testmultiplegenomes.RAST.CDS.1071, Psychrobacter_glaciei_A18_bc62__testmultiplegenomes.RAST.CDS.1067, Psychrobacter_glaciei_A18_bc62__testmultiplegenomes.RAST.CDS.1068, Psychrobacter_glaciei_A18_bc62__testmultiplegenomes.RAST.CDS.1070, Psychrobacter_glaciei_A18_bc62__testmultiplegenomes.RAST.CDS.1069, Psychrobacter_glaciei_A18_bc62__testmultiplegenomes.RAST.CDS.1336, Psychrobacter_glaciei_A18_bc62__testmultiplegenomes.RAST.CDS.2908, Psychrobacter_glaciei_A18_bc62__testmultiplegenomes.RAST.CDS.2905, Psychrobacter_glaciei_A18_bc62__testmultiplegenomes.RAST.CDS.2906, Psychrobacter_glaciei_A18_bc62__testmultiplegenomes.RAST.CDS.2299, Psychrobacter_glaciei_A18_bc62__testmultiplegenomes.RAST.CDS.2529, Psychrobacter_glaciei_A18_bc62__testmultiplegenomes.RAST.CDS.1186

Subsystem: Transport, extracellular